Pathway: Valine, leucine and isoleucine degradation - Candidatus Bipolaricaulis sibiricus
KEGG pathway bih00280
Organism: Candidatus Bipolaricaulis sibiricus (Prokaryotes > Bacteria > Bacteria incertae sedis > Bipolaricaulis)
The steps and any description are KEGG's general ones. This genome's genes are matched to them by orthology.
Class: Metabolism > Amino acid metabolism

Reactions
Enzyme N6-(dihydrolipoyl)lysine => Enzyme N6-(lipoyl)lysine. Enzyme N6-(dihydrolipoyl)lysine + NAD+ <=> Enzyme N6-(lipoyl)lysine + NADH + H+ (R07618, EC 1.8.1.4). Catalysed by dihydrolipoyl dehydrogenase: BIP78_1474.
Acetyl-CoA <=> Acetoacetyl-CoA. 2 Acetyl-CoA <=> CoA + Acetoacetyl-CoA (R00238, EC 2.3.1.9). Catalysed by acetyl-CoA C-acetyltransferase: BIP78_0843.
L-3-Aminoisobutanoate <=> (S)-Methylmalonate semialdehyde. L-3-Aminoisobutanoate + 2-Oxoglutarate <=> (S)-Methylmalonate semialdehyde + L-Glutamate (R04188, EC 2.6.1.22). Catalysed by 4-aminobutyrate aminotransferase / (S)-3-amino-2-methylpropionate transaminase / 5-aminovalerate transaminase: BIP78_1213.

Compounds on the reference map, across all species
Acetyl-CoA; Thiamin diphosphate; Succinyl-CoA; Propanoyl-CoA; L-Leucine; 3-Methyl-2-oxobutanoic acid; Acetoacetate; L-Valine; 4-Methyl-2-oxopentanoate; Acetoacetyl-CoA; 2-Methyl-3-oxopropanoate; (S)-3-Hydroxy-3-methylglutaryl-CoA; L-Isoleucine; 2-Methylpropanoyl-CoA; (S)-3-Methyl-2-oxopentanoic acid; (S)-Methylmalonyl-CoA; (R)-3-Amino-2-methylpropanoate; (R)-Methylmalonyl-CoA; Methylmalonate; 3-Methylbutanoyl-CoA; 3-Methylcrotonyl-CoA; 3-Methylglutaconyl-CoA; L-3-Aminoisobutanoate; 2-Methylacetoacetyl-CoA; 2-Methylbut-2-enoyl-CoA; 2-Methylprop-2-enoyl-CoA; (2S,3S)-3-Hydroxy-2-methylbutanoyl-CoA; Branched chain fatty acid; 3-Hydroxyisovaleryl-CoA; (S)-3-Hydroxyisobutyryl-CoA; (S)-3-Hydroxyisobutyrate; (S)-Methylmalonate semialdehyde; Enzyme N6-(lipoyl)lysine; Enzyme N6-(dihydrolipoyl)lysine; 3-Methyl-1-hydroxybutyl-ThPP; [Dihydrolipoyllysine-residue (2-methylpropanoyl)transferase] S-(3-methylbutanoyl)dihydrolipoyllysine; 2-Methyl-1-hydroxypropyl-ThPP; [Dihydrolipoyllysine-residue (2-methylpropanoyl)transferase] S-(2-methylpropanoyl)dihydrolipoyllysine; 2-Methyl-1-hydroxybutyl-ThPP; [Dihydrolipoyllysine-residue (2-methylpropanoyl)transferase] S-(2-methylbutanoyl)dihydrolipoyllysine; (S)-2-Methylbutanoyl-CoA; 3-Hydroxyisovalerate

Related pathways
Citrate cycle (TCA cycle); Pyrimidine metabolism; Propanoate metabolism; Terpenoid backbone biosynthesis
